# Toluene degradation - Streptomyces rubrolavendulae
KEGG pathway srn00623
Organism: Streptomyces rubrolavendulae (Prokaryotes > Bacteria > Actinomycetota > Streptomyces)
The steps and any description are KEGG's general ones. This genome's genes are matched to them by orthology.
Class: Metabolism > Xenobiotics biodegradation and metabolism

Reactions
* 4-Cresol => 4-Hydroxybenzaldehyde. 4-Cresol + 4 Oxidized azurin + H2O <=> 4-Hydroxybenzaldehyde + 4 Reduced azurin + 4 H+ (R02675, EC 1.17.9.1). Catalysed by 4-cresol dehydrogenase (hydroxylating) flavoprotein subunit: pchF (A4G23_02275).
* 2,4-Dimethylphenol => 4-Hydroxy-3-methylbenzaldehyde. 2,4-Dimethylphenol + 4 Oxidized azurin + H2O <=> 4-Hydroxy-3-methylbenzaldehyde + 4 Reduced azurin + 4 H+ (R11194, EC 1.17.9.1). Catalysed by 4-cresol dehydrogenase (hydroxylating) flavoprotein subunit: pchF.
